A KEGG organism pathway
Organism: Hydrogenophaga taeniospiralis (Prokaryotes > Bacteria > Betaproteobacteria > Hydrogenophaga)
Genes are placed on KEGG's reference pathway by orthology. The organism may not use every step.

[Reaction sequence 1 (genes listed for only part of it)]
1) L-Glutamate => 4-Aminobutanoate. Reaction R00261. No gene is listed for this step.
2) 4-Aminobutanoate <=> Succinate semialdehyde. 4-Aminobutanoate + 2-Oxoglutarate <=> Succinate semialdehyde + L-Glutamate (R01648, EC 2.6.1.19). Catalysed by 4-aminobutyrate aminotransferase: gabT (KI616_00575); 5-aminovalerate/4-aminobutyrate aminotransferase: gabT (KI616_10260).
3) Succinate semialdehyde => Succinate. Succinate semialdehyde + NAD+ + H2O <=> Succinate + NADH + H+ (R00713, EC 1.2.1.16). Catalysed by succinate-semialdehyde dehydrogenase / glutarate-semialdehyde dehydrogenase: KI616_10215, KI616_13885. Alternatively: Succinate semialdehyde + NADP+ + H2O <=> Succinate + NADPH + H+ (R00714, EC 1.2.1.16, 1.2.1.79). Catalysed by succinate-semialdehyde dehydrogenase / glutarate-semialdehyde dehydrogenase: KI616_10215, KI616_13885.

[Reaction sequence 2 (genes listed for only part of it)]
1) Acetyl-CoA <=> Acetoacetyl-CoA. 2 Acetyl-CoA <=> CoA + Acetoacetyl-CoA (R00238, EC 2.3.1.16, 2.3.1.9). Catalysed by acetyl-CoA C-acetyltransferase: KI616_03820, KI616_10190, KI616_14195, KI616_17420, KI616_18255, KI616_20440.
2) Acetoacetyl-CoA + Acetyl-CoA => (S)-3-Hydroxy-3-methylglutaryl-CoA. Reaction R01978. No gene is listed for this step.
3) (S)-3-Hydroxy-3-methylglutaryl-CoA => Acetoacetate + Acetyl-CoA. (S)-3-Hydroxy-3-methylglutaryl-CoA <=> Acetyl-CoA + Acetoacetate (R01360, EC 4.1.3.4). Catalysed by hydroxymethylglutaryl-CoA lyase: KI616_03960, KI616_24125, KI616_24555.
4) Acetoacetate <=> (R)-3-Hydroxybutanoate. (R)-3-Hydroxybutanoate + NAD+ <=> Acetoacetate + NADH + H+ (R01361, EC 1.1.1.30). Catalysed by 3-hydroxybutyrate dehydrogenase: KI616_11230.
5) From the product of step 3: Acetoacetate => Acetone. Reaction R01366. No gene is listed for this step.

[Further reactions]
  Acetoacetate <=> Acetoacetyl-CoA. Succinyl-CoA + Acetoacetate <=> Succinate + Acetoacetyl-CoA (R00410, EC 2.8.3.5). Catalysed by 3-oxoacid CoA-transferase subunit A: KI616_10110; 3-oxoacid CoA-transferase subunit B: KI616_10115.
  Acetoacetate => Acetoacetyl-CoA. ATP + Acetoacetate + CoA <=> AMP + Diphosphate + Acetoacetyl-CoA (R01357, EC 6.2.1.16). Catalysed by acetoacetyl-CoA synthetase: KI616_00750.
  Succinate <=> Fumarate. Quinone + Succinate <=> Hydroquinone + Fumarate (R02164, EC 1.3.5.1). Catalysed by succinate dehydrogenase flavoprotein subunit: KI616_19835; succinate dehydrogenase iron-sulfur subunit: KI616_18990, KI616_19840; succinate dehydrogenase cytochrome b subunit: sdhC (KI616_19825); succinate dehydrogenase membrane anchor subunit: sdhD (KI616_19830).
  (R)-Malate <=> Pyruvate. (R)-Malate + NAD+ <=> Pyruvate + CO2 + NADH + H+ (R00215, EC 1.1.1.83). Catalysed by tartrate dehydrogenase/decarboxylase / D-malate dehydrogenase: KI616_11960, KI616_16190.
  Pyruvate => (S)-2-Acetolactate. (S)-2-Acetolactate + CO2 <=> 2 Pyruvate (R00226, EC 2.2.1.6). Catalysed by acetolactate synthase I/II/III large subunit: KI616_11870, KI616_14545; acetolactate synthase I/III small subunit: ilvN (KI616_11875).
  Butanal => Butanoyl-CoA. Butanal + CoA + NAD+ <=> Butanoyl-CoA + NADH + H+ (R01172, EC 1.2.1.10, 1.2.1.87). Catalysed by acetaldehyde/propanal dehydrogenase: KI616_01950.
  Butanoyl-CoA => Crotonoyl-CoA. Butanoyl-CoA + FAD <=> FADH2 + Crotonoyl-CoA (R01175, EC 1.3.8.1). Catalysed by butyryl-CoA dehydrogenase: KI616_03835.
  Crotonoyl-CoA <=> (S)-3-Hydroxybutanoyl-CoA. (S)-3-Hydroxybutanoyl-CoA <=> Crotonoyl-CoA + H2O (R03026, EC 4.2.1.17). Catalysed by enoyl-CoA hydratase: KI616_04590; 3-hydroxyacyl-CoA dehydrogenase / enoyl-CoA hydratase / 3-hydroxybutyryl-CoA epimerase: KI616_10185.
  (S)-3-Hydroxybutanoyl-CoA <=> Acetoacetyl-CoA. (S)-3-Hydroxybutanoyl-CoA + NAD+ <=> Acetoacetyl-CoA + NADH + H+ (R01975, EC 1.1.1.35). Catalysed by 3-hydroxyacyl-CoA dehydrogenase / enoyl-CoA hydratase / 3-hydroxybutyryl-CoA epimerase: KI616_10185; 3-hydroxyacyl-CoA dehydrogenase: KI616_20445, KI616_23550.
  (S)-3-Hydroxybutanoyl-CoA <=> Acetoacetyl-CoA. (S)-3-Hydroxybutanoyl-CoA + NADP+ <=> Acetoacetyl-CoA + NADPH + H+ (R01976, EC 1.1.1.157). Catalysed by 3-hydroxybutyryl-CoA dehydrogenase: KI616_12490, KI616_12845, KI616_23735.
  (S)-3-Hydroxybutanoyl-CoA <=> (R)-3-Hydroxybutanoyl-CoA (R03276, EC 5.1.2.3). Catalysed by 3-hydroxyacyl-CoA dehydrogenase / enoyl-CoA hydratase / 3-hydroxybutyryl-CoA epimerase: KI616_10185.
  (R)-3-Hydroxybutanoyl-CoA <=> Acetoacetyl-CoA. (R)-3-Hydroxybutanoyl-CoA + NADP+ <=> Acetoacetyl-CoA + NADPH + H+ (R01977, EC 1.1.1.36). Catalysed by acetoacetyl-CoA reductase: phbB (KI616_13120), phbB (KI616_14190).
  (R)-3-Hydroxybutanoyl-CoA <=> Crotonoyl-CoA. (R)-3-Hydroxybutanoyl-CoA <=> Crotonoyl-CoA + H2O (R03027, EC 4.2.1.55). Catalysed by 3-hydroxybutyryl-CoA dehydratase: KI616_03430.
  (R)-3-Hydroxybutanoyl-CoA <=> Poly-beta-hydroxybutyrate. n (R)-3-Hydroxybutanoyl-CoA <=> Poly-beta-hydroxybutyrate + n CoA (R04254, EC 2.3.1.304). Catalysed by poly[(R)-3-hydroxyalkanoate] polymerase subunit PhaC: KI616_13130, phaC (KI616_14200).
  Poly-beta-hydroxybutyrate <=> (R)-3-((R)-3-Hydroxybutanoyloxy)butanoate. Poly-beta-hydroxybutyrate + H2O <=> Poly[(R)-3-hydroxybutanoate]x + (R)-3-((R)-3-Hydroxybutanoyloxy)butanoate (R05118, EC 3.1.1.75). Catalysed by poly(3-hydroxybutyrate) depolymerase: phaZ (KI616_09660), phaZ (KI616_14095).
  4-Hydroxybutanoic acid <=> Succinate semialdehyde. 4-Hydroxybutanoic acid + NAD+ <=> Succinate semialdehyde + NADH + H+ (R01644, EC 1.1.1.61). Catalysed by 4-hydroxybutyrate dehydrogenase: KI616_03440, KI616_13470.
  Maleic acid <=> Fumarate (R01087, EC 5.2.1.1). Catalysed by maleate isomerase: KI616_00220.
  Succinyl-CoA <=> Succinate. Succinyl-CoA + Acetate <=> Acetyl-CoA + Succinate (R10343, EC 2.8.3.18). Catalysed by succinyl-CoA:acetate CoA-transferase: KI616_23180.

Name of this pathway: Butanoate metabolism - Hydrogenophaga taeniospiralis
KEGG pathway htn00650
Class: Metabolism > Carbohydrate metabolism
